# Vesicle trafficking > ER export trafficking > vesicle tethering > TRAPP-I tethering complex > component TRAPPC4/TRS23

Organism: Asparagus officinalis
Source: MapMan bin assignment (PLAZA 5.0)

Genes assigned to this bin (1):
- evm.TU.AsparagusV1_04.1034.V1.1

Identifier: 22.1.3.1.4
Parent bin: Vesicle trafficking > ER export trafficking > vesicle tethering > TRAPP-I tethering complex
